Organism: Cellulophaga lytica DSM 7489. Proteins placed by automatic annotation (unreviewed entries).

Sub-pathway: glycine from L-serine
Step 1 of 1: glycine hydroxymethyltransferase (EC 2.1.2.1). Genes: glyA (Celly_2656, F0R9X8)
  (6R)-5,10-methylene-5,6,7,8-tetrahydrofolate + glycine + H2O = (6S)-5,6,7,8-tetrahydrofolate + L-serine [RHEA:15481]

Pathway: glycine biosynthesis (amino-acid biosynthesis) in Cellulophaga lytica DSM 7489.
